Fatty acid biosynthesis in Aspergillus clavatus (strain ATCC 1007 / CBS 513.65 / DSM 816 / NCTC 3887 / NRRL 1)
Subsystem of Path2Models BMID000000141456, a genome-scale metabolic model of Aspergillus clavatus (strain ATCC 1007 / CBS 513.65 / DSM 816 / NCTC 3887 / NRRL 1). It holds 45 reactions and 21 genes.
The model assigns no subsystems; reactions are grouped by the KEGG pathway of their KEGG reaction, so a group may be only a fragment of its pathway. Arrows are two-way because the pipeline did not curate directions.

1. R07763 (MNXR192_i), EC 1.1.1.100
   H(+) + 3-Oxostearoyl-[acp] + NADPH ⇌ 3-Hydroxyoctadecanoyl-[acp] + NADP(+)  (intracellular)
   Genes: ACLA_006690 or ACLA_021040 or ACLA_038440 or ACLA_043650 or arp2 or ACLA_070510

2. R07764 (MNXR148_i), EC 4.2.1.134
   H2O + (2E)-Octadecenoyl-[acp] ⇌ 3-Hydroxyoctadecanoyl-[acp]  (intracellular)
   Genes: ACLA_049480

3. (3R)-3-Hydroxypalmitoyl-[acyl-carrier-protein]:NADP+ oxidoreductase (MNXR190_i), EC 1.1.1.100, 2.3.1.85, 2.3.1.86
   H(+) + 3-oxopalmitoyl-[acyl-carrier protein] + NADPH ⇌ (3R)-3-Hydroxypalmitoyl-[acyl-carrier protein] + NADP(+)  (intracellular)
   Genes: ACLA_006690 or ACLA_021040 or ACLA_038440 or ACLA_043650 or arp2 or ACLA_060590 or ACLA_093750

4. (3R)-3-Hydroxypalmitoyl-[acyl-carrier-protein] hydro-lyase (MNXR146_i), EC 2.3.1.85, 2.3.1.86, 4.2.1.59, 4.2.1.61
   H2O + trans-Hexadec-2-enoyl-[acp] ⇌ (3R)-3-Hydroxypalmitoyl-[acyl-carrier protein]  (intracellular)
   Genes: ACLA_060580 or ACLA_093760

5. (3R)-3-Hydroxytetradecanoyl-[acyl-carrier-protein]:NADP+ oxidoreductase (MNXR188_i), EC 1.1.1.100, 2.3.1.85, 2.3.1.86
   H(+) + 3-Oxotetradecanoyl-[acp] + NADPH ⇌ (3R)-3-Hydroxytetradecanoyl-[acyl-carrier protein] + NADP(+)  (intracellular)
   Genes: ACLA_006690 or ACLA_021040 or ACLA_038440 or ACLA_043650 or arp2 or ACLA_060590 or ACLA_093750

6. (3R)-3-Hydroxypalmitoyl-[acyl-carrier-protein] hydro-lyase (MNXR144_i), EC 2.3.1.85, 2.3.1.86, 4.2.1.59, 4.2.1.61
   H2O + trans-Tetradec-2-enoyl-[acp] ⇌ (3R)-3-Hydroxytetradecanoyl-[acyl-carrier protein]  (intracellular)
   Genes: ACLA_060580 or ACLA_093760

7. (3R)-3-Hydroxydodecanoyl-[acyl-carrier-protein]:NADP+ oxidoreductase (MNXR186_i), EC 1.1.1.100, 2.3.1.85, 2.3.1.86
   H(+) + 3-Oxododecanoyl-[acp] + NADPH ⇌ (R)-3-Hydroxydodecanoyl-[acp] + NADP(+)  (intracellular)
   Genes: ACLA_006690 or ACLA_021040 or ACLA_038440 or ACLA_043650 or arp2 or ACLA_060590 or ACLA_093750

8. (3R)-3-Hydroxybutanoyl-[acyl-carrier-protein] hydro-lyase (MNXR142_i), EC 2.3.1.85, 2.3.1.86, 4.2.1.58, 4.2.1.59, 4.2.1.60, 4.2.1.61
   H2O + trans-Dodec-2-enoyl-[acp] ⇌ (R)-3-Hydroxydodecanoyl-[acp]  (intracellular)
   Genes: ACLA_060580 or ACLA_093760

9. (3R)-3-Hydroxydecanoyl-[acyl-carrier-protein]:NADP+ oxidoreductase (MNXR185_i), EC 1.1.1.100, 2.3.1.85, 2.3.1.86
   H(+) + 3-Oxodecanoyl-[acp] + NADPH ⇌ (3R)-3-Hydroxydecanoyl-[acyl-carrier protein] + NADP(+)  (intracellular)
   Genes: ACLA_006690 or ACLA_021040 or ACLA_038440 or ACLA_043650 or arp2 or ACLA_060590 or ACLA_093750

10. (3R)-3-Hydroxybutanoyl-[acyl-carrier-protein] hydro-lyase (MNXR141_i), EC 2.3.1.85, 2.3.1.86, 4.2.1.58, 4.2.1.59, 4.2.1.60, 4.2.1.61
   H2O + trans-Dec-2-enoyl-[acp] ⇌ (3R)-3-Hydroxydecanoyl-[acyl-carrier protein]  (intracellular)
   Genes: ACLA_060580 or ACLA_093760

11. (3R)-3-Hydroxyoctanoyl-[acyl-carrier-protein]:NADP+ oxidoreductase (MNXR196_i), EC 1.1.1.100, 2.3.1.85, 2.3.1.86
   H(+) + 3-Oxooctanoyl-[acp] + NADPH ⇌ (3R)-3-Hydroxyoctanoyl-[acyl-carrier protein] + NADP(+)  (intracellular)
   Genes: ACLA_006690 or ACLA_021040 or ACLA_038440 or ACLA_043650 or arp2 or ACLA_060590 or ACLA_093750

12. (3R)-3-Hydroxybutanoyl-[acyl-carrier-protein] hydro-lyase (MNXR152_i), EC 2.3.1.85, 2.3.1.86, 4.2.1.58, 4.2.1.59, 4.2.1.61
   H2O + trans-Oct-2-enoyl-[acp] ⇌ (3R)-3-Hydroxyoctanoyl-[acyl-carrier protein]  (intracellular)
   Genes: ACLA_060580 or ACLA_093760

13. (3R)-3-Hydroxyhexanoyl-[acyl-carrier-protein]:NADP+ oxidoreductase (MNXR195_i), EC 1.1.1.100, 2.3.1.85, 2.3.1.86
   H(+) + 3-Oxohexanoyl-[acp] + NADPH ⇌ (R)-3-Hydroxyhexanoyl-[acp] + NADP(+)  (intracellular)
   Genes: ACLA_006690 or ACLA_021040 or ACLA_038440 or ACLA_043650 or arp2 or ACLA_060590 or ACLA_093750

14. (3R)-3-Hydroxybutanoyl-[acyl-carrier-protein] hydro-lyase (MNXR151_i), EC 2.3.1.85, 2.3.1.86, 4.2.1.58, 4.2.1.59
   H2O + trans-Hex-2-enoyl-[acp] ⇌ (R)-3-Hydroxyhexanoyl-[acp]  (intracellular)
   Genes: ACLA_060580 or ACLA_093760

15. (3R)-3-Hydroxybutanoyl-[acyl-carrier protein]:NADP+ oxidoreductase (MNXR15709_i), EC 1.1.1.100, 2.3.1.85, 2.3.1.86
   H(+) + acetoacetyl-[acyl-carrier protein] + NADPH ⇌ NADP(+) + (3R)-3-Hydroxybutanoyl-[acyl-carrier protein]  (intracellular)
   Genes: ACLA_006690 or ACLA_021040 or ACLA_038440 or ACLA_043650 or arp2 or ACLA_060590 or ACLA_093750

16. (3R)-3-Hydroxybutanoyl-[acyl-carrier-protein] hydro-lyase (MNXR7646_i), EC 4.2.1.58, 4.2.1.59
   H2O + But-2-enoyl-[acyl-carrier protein] ⇌ (3R)-3-Hydroxybutanoyl-[acyl-carrier protein]  (intracellular)
   Genes: ACLA_060580 or ACLA_093760

17. Hexadecanoyl-[acyl-carrier protein:malonyl-CoA C-acyltransferase(decarboxylating, oxoacyl- and enoyl-reducing and thioester-hydrolysing) (MNXR1836_i), EC 1.3.1.10, 2.3.1.85
   H(+) + trans-Hexadec-2-enoyl-[acp] + NADPH ⇌ NADP(+) + palmitoyl-[acyl-carrier protein]  (intracellular)
   Genes: ACLA_060580 or ACLA_093760

18. R07762 (MNXR36453_i), EC 2.3.1.179, 2.3.1.199, 2.3.1.41
   CO(2) + 3-Oxostearoyl-[acp] + holo-[acyl-carrier protein] ⇌ carboxyacetyl-[acyl-carrier protein] + palmitoyl-[acyl-carrier protein]  (intracellular)
   Genes: ACLA_068580 or ACLA_002400

19. Hexadecanoyl-[acyl-carrier protein]:malonyl-CoA C-acyltransferase(decarboxylating, oxoacyl- and enoyl-reducing) (MNXR1835_i), EC 1.3.1.9, 2.3.1.86
   H(+) + NADH(2-) + trans-Hexadec-2-enoyl-[acp] ⇌ NAD(+) + palmitoyl-[acyl-carrier protein]  (intracellular)
   Genes: ACLA_060580 or ACLA_093760

20. Oleoyl-[acyl-carrier protein] hydrolase (MNXR26748_i), EC 2.3.1.85, 3.1.2.14
   H2O + palmitoyl-[acyl-carrier protein] ⇌ H(+) + palmitate + holo-[acyl-carrier protein]  (intracellular)
   Genes: ACLA_060580 or ACLA_093760

21. Tetradecanoyl-[acyl-carrier protein]:malonyl-[acyl-carrier-protein] C-acyltransferase (decarboxylating) (MNXR36129_i), EC 2.3.1.179, 2.3.1.180, 2.3.1.41, 2.3.1.85, 2.3.1.86
   CO(2) + 3-oxopalmitoyl-[acyl-carrier protein] + holo-[acyl-carrier protein] ⇌ carboxyacetyl-[acyl-carrier protein] + myristoyl-[acyl-carrier protein]  (intracellular)
   Genes: ACLA_068580 or ACLA_060590 or ACLA_093750

22. dodecanoyl-[acyl-carrier-protein]:malonyl-[acyl-carrier-protein] C-acyltransferase (decarboxylating) (MNXR54913_i), EC 2.3.1.179, 2.3.1.180, 2.3.1.41, 2.3.1.85, 2.3.1.86
   CO(2) + 3-Oxotetradecanoyl-[acp] + holo-[acyl-carrier protein] ⇌ carboxyacetyl-[acyl-carrier protein] + a dodecanoyl-[acp]  (intracellular)
   Genes: ACLA_068580 or ACLA_060590 or ACLA_093750

23. Dodecanoyl-[acyl-carrier protein]:malonyl-CoA C-acyltransferase(decarboxylating, oxoacyl- and enoyl-reducing) (MNXR55308_i), EC 1.3.1.9, 2.3.1.86
   H(+) + NADH(2-) + trans-Dodec-2-enoyl-[acp] ⇌ a dodecanoyl-[acp] + NAD(+)  (intracellular)
   Genes: ACLA_060580 or ACLA_093760

24. Dodecanoyl-[acyl-carrier protein]: malonyl-CoA C-acyltransferase(decarboxylating, oxoacyl- and enoyl-reducing and thioester-hydrolysing) (MNXR55309_i), EC 1.3.1.10, 2.3.1.85
   H(+) + trans-Dodec-2-enoyl-[acp] + NADPH ⇌ NADP(+) + a dodecanoyl-[acp]  (intracellular)
   Genes: ACLA_060580 or ACLA_093760

25. Tetradecanoyl-[acyl-carrier protein]:malonyl-CoA C-acyltransferase(decarboxylating, oxoacyl- and enoyl-reducing and thioester-hydrolysing) (MNXR1832_i), EC 1.3.1.10, 2.3.1.85
   H(+) + trans-Tetradec-2-enoyl-[acp] + NADPH ⇌ NADP(+) + myristoyl-[acyl-carrier protein]  (intracellular)
   Genes: ACLA_060580 or ACLA_093760

26. Tetradecanoyl-[acyl-carrier protein]:malonyl-CoA C-acyltransferase(decarboxylating, oxoacyl- and enoyl-reducing) (MNXR1831_i), EC 1.3.1.9, 2.3.1.86
   H(+) + NADH(2-) + trans-Tetradec-2-enoyl-[acp] ⇌ myristoyl-[acyl-carrier protein] + NAD(+)  (intracellular)
   Genes: ACLA_060580 or ACLA_093760

27. Decanoyl-[acyl-carrier protein]:malonyl-CoA C-acyltransferase(decarboxylating, oxoacyl- and enoyl-reducing) (MNXR1825_i), EC 1.3.1.9, 2.3.1.86
   H(+) + NADH(2-) + trans-Dec-2-enoyl-[acp] ⇌ decanoyl-[acyl-carrier protein] + NAD(+)  (intracellular)
   Genes: ACLA_060580 or ACLA_093760

28. Decanoyl-[acyl-carrier protein]:malonyl-[acyl-carrier-protein] C-acyltransferase (decarboxylating) (MNXR36128_i), EC 2.3.1.179, 2.3.1.180, 2.3.1.41, 2.3.1.85, 2.3.1.86
   CO(2) + 3-Oxododecanoyl-[acp] + holo-[acyl-carrier protein] ⇌ decanoyl-[acyl-carrier protein] + carboxyacetyl-[acyl-carrier protein]  (intracellular)
   Genes: ACLA_068580 or ACLA_060590 or ACLA_093750

29. Decanoyl-[acyl-carrier protein]:malonyl-CoA C-acyltransferase(decarboxylating, oxoacyl- and enoyl-reducing and thioester-hydrolysing) (MNXR1826_i), EC 1.3.1.10, 2.3.1.85
   H(+) + trans-Dec-2-enoyl-[acp] + NADPH ⇌ decanoyl-[acyl-carrier protein] + NADP(+)  (intracellular)
   Genes: ACLA_060580 or ACLA_093760

30. Octanoyl-[acyl-carrier protein]:malonyl-CoA C-acyltransferase(decarboxylating, oxoacyl- and enoyl-reducing and thioester-hydrolysing) (MNXR1848_i), EC 1.3.1.10, 2.3.1.85
   H(+) + trans-Oct-2-enoyl-[acp] + NADPH ⇌ NADP(+) + octanoyl-[acyl-carrier protein]  (intracellular)
   Genes: ACLA_060580 or ACLA_093760

31. Hexanoyl-[acyl-carrier protein]:oxoacyl- and enoyl-reducing and thioester-hydrolysing) (MNXR1846_i), EC 1.3.1.10, 2.3.1.85
   H(+) + trans-Hex-2-enoyl-[acp] + NADPH ⇌ Hexanoyl-[acp] + NADP(+)  (intracellular)
   Genes: ACLA_060580 or ACLA_093760

32. hexanoyl-[acyl-carrier protein]:malonyl-[acyl-carrier-protein] C-acyltransferase (decarboxylating) (MNXR36126_i), EC 2.3.1.179, 2.3.1.180, 2.3.1.41, 2.3.1.85, 2.3.1.86
   CO(2) + 3-Oxooctanoyl-[acp] + holo-[acyl-carrier protein] ⇌ carboxyacetyl-[acyl-carrier protein] + Hexanoyl-[acp]  (intracellular)
   Genes: ACLA_068580 or ACLA_060590 or ACLA_093750

33. Hexanoyl-[acyl-carrier protein]:malonyl-CoA C-acyltransferase(decarboxylating, oxoacyl- and enoyl-reducing) (MNXR1845_i), EC 1.3.1.9, 2.3.1.86
   H(+) + NADH(2-) + trans-Hex-2-enoyl-[acp] ⇌ Hexanoyl-[acp] + NAD(+)  (intracellular)
   Genes: ACLA_060580 or ACLA_093760

34. Octanoyl-[acyl-carrier protein]:malonyl-CoA C-acyltransferase(decarboxylating, oxoacyl- and enoyl-reducing) (MNXR1847_i), EC 1.3.1.9, 2.3.1.86
   H(+) + NADH(2-) + trans-Oct-2-enoyl-[acp] ⇌ NAD(+) + octanoyl-[acyl-carrier protein]  (intracellular)
   Genes: ACLA_060580 or ACLA_093760

35. Butyryl-[acyl-carrier protein]:malonyl-CoA C-acyltransferase(decarboxylating, oxoacyl- and enoyl-reducing) (MNXR1843_i), EC 1.3.1.9, 2.3.1.86
   H(+) + NADH(2-) + But-2-enoyl-[acyl-carrier protein] ⇌ Butyryl-[acp] + NAD(+)  (intracellular)
   Genes: ACLA_060580 or ACLA_093760

36. butyryl-[acyl-carrier protein]:malonyl-[acyl-carrier-protein] C-acyltransferase (decarboxylating) (MNXR36125_i), EC 2.3.1.179, 2.3.1.180, 2.3.1.41, 2.3.1.85, 2.3.1.86
   CO(2) + 3-Oxohexanoyl-[acp] + holo-[acyl-carrier protein] ⇌ carboxyacetyl-[acyl-carrier protein] + Butyryl-[acp]  (intracellular)
   Genes: ACLA_068580 or ACLA_060590 or ACLA_093750

37. Butyryl-[acyl-carrier protein]:malonyl-CoA C-acyltransferase(decarboxylating, oxoacyl- and enoyl-reducing and thioester-hydrolysing) (MNXR1844_i), EC 1.3.1.10
   H(+) + But-2-enoyl-[acyl-carrier protein] + NADPH ⇌ Butyryl-[acp] + NADP(+)  (intracellular)
   Genes: ACLA_060580 or ACLA_093760

38. Octanoyl-[acyl-carrier protein]:malonyl-[acyl-carrier-protein] C-acyltransferase (decarboxylating) (MNXR36127_i), EC 2.3.1.179, 2.3.1.180, 2.3.1.41, 2.3.1.85, 2.3.1.86
   CO(2) + 3-Oxodecanoyl-[acp] + holo-[acyl-carrier protein] ⇌ carboxyacetyl-[acyl-carrier protein] + octanoyl-[acyl-carrier protein]  (intracellular)
   Genes: ACLA_068580 or ACLA_060590 or ACLA_093750

39. Acyl-[acyl-carrier-protein]:malonyl-[acyl-carrier-protein] C-acyltransferase (decarboxylating) (MNXR36022_i), EC 2.3.1.179, 2.3.1.180, 2.3.1.41, 2.3.1.85, 2.3.1.86
   acetyl-[acyl-carrier protein] + carboxyacetyl-[acyl-carrier protein] ⇌ acetoacetyl-[acyl-carrier protein] + CO(2) + holo-[acyl-carrier protein]  (intracellular)
   Genes: ACLA_060590 or ACLA_093750 or ACLA_068580

40. Malonyl-CoA:[acyl-carrier-protein] S-malonyltransferase (MNXR35619_i), EC 2.3.1.0, 2.3.1.39, 2.3.1.85, 2.3.1.86
   CoA + carboxyacetyl-[acyl-carrier protein] ⇌ malonyl-CoA(5-) + holo-[acyl-carrier protein]  (intracellular)
   Genes: ACLA_045110 or ACLA_060580 or ACLA_093760

41. acetyl-CoA:[acyl-carrier-protein] S-acetyltransferase (MNXR35617_i), EC 2.3.1.179, 2.3.1.180, 2.3.1.38, 2.3.1.41, 2.3.1.85, 2.3.1.86
   CoA + acetyl-[acyl-carrier protein] ⇌ acetyl-CoA(4-) + holo-[acyl-carrier protein]  (intracellular)
   Genes: ACLA_060580 or ACLA_093760

42. Acetyl-CoA:carbon-dioxide ligase (ADP-forming) (MNXR358_i), EC 6.4.1.2
   H(+) + malonyl-CoA(5-) + ADP + phosphate ⇌ acetyl-CoA(4-) + ATP + bicarbonate  (intracellular)
   Genes: ACLA_080540

43. R07765 (MNXR1839_i), EC 1.3.1.93
   H(+) + NADH(2-) + (2E)-Octadecenoyl-[acp] ⇌ Octadecanoyl-[acyl-carrier protein] + NAD(+)  (intracellular)
   Genes: ACLA_049930

44. Acyl-[acyl-carrier-protein],hydrogen-donor:oxygen oxidoreductase (MNXR59480_i), EC 1.14.19.2
   Oleoyl-[acyl-carrier protein] + 2 H2O + an oxidized electron acceptor ⇌ Octadecanoyl-[acyl-carrier protein] + AH2 + dioxygen  (intracellular)
   Genes: ACLA_007610 or ACLA_025320

45. Palmitate:CoA ligase (AMP-forming) (MNXR2003_i), EC 6.2.1.12, 6.2.1.3
   diphosphate(3-) + AMP + palmitoyl-CoA ⇌ palmitate + CoA + ATP  (intracellular)
   Genes: ACLA_000880 or faa4 or ACLA_041310

Genes: ACLA_068580, ACLA_002400, ACLA_006690, ACLA_021040, ACLA_038440, ACLA_043650, arp2, ACLA_070510, ACLA_060590, ACLA_093750, ACLA_060580, ACLA_093760, ACLA_045110, ACLA_000880, faa4, ACLA_041310, ACLA_080540, ACLA_049480, ACLA_049930, ACLA_007610, ACLA_025320